# Predicted complex ENTREP3-HECW2-LDLRAD4-NDFIP2 and others
Organism: Homo sapiens
Complex Portal accession: CPX-12437

Components:
1. LDLRAD4 (Low-density lipoprotein receptor class A domain-containing protein 4, UniProt O15165)
2. NEDD4 (E3 ubiquitin-protein ligase NEDD4, UniProt P46934)
3. ENTREP3 (Protein ENTREP3, UniProt P81408)
4. WBP1 (WW domain-binding protein 1, UniProt Q96G27)
5. NEDD4L (E3 ubiquitin-protein ligase NEDD4-like, UniProt Q96PU5)
6. NDFIP2 (NEDD4 family-interacting protein 2, UniProt Q9NV92)
7. HECW2 (E3 ubiquitin-protein ligase HECW2, UniProt Q9P2P5)

hu.MAP: huMAP3_06467.1
Evidence: machine learning method evidence used in automatic assertion (ECO:0008004)